Riboflavin metabolism in Staphylococcus roterodami
Subsystem of 2699836.3 (emmamglass/ProbioticsAndWomensHealth), a genome-scale metabolic model of Staphylococcus roterodami. It holds 12 reactions and 16 genes.
The model file names no subsystems; reactions are grouped by the subsystem or pathway that their identifiers have in BiGG, VMH, KEGG or MetaCyc, so a group may be only a fragment of its pathway.
The model names genes by KEGG entries, such as erm:EYR00_04730. These are probably homologs, not this organism's own genes.

1. 5-amino-6-(5-phosphoribitylamino)uracil phosphatase (rxn31834_c), EC 3.1.3.-, 3.1.3.104
   5-Amino-6--5-phosphoribitylaminouracil + H2O => 4--1-D-Ribitylamino-5-aminouracil + Phosphate  (cytosol)
   Genes: erm:EYR00_04730 or suh:SAMSHR1132_08230 or scoh:BZ166_06450 or blh:BaLi_c38460 or pll:I858_008085 or pswu:SY83_20725 or kur:ASO14_2380

2. 5-amino-6-(D-ribitylamino)uracil butanedionetransferase (rxn32021_c), EC 2.5.1.78
   3-4-dihydroxy-2-butanone4-phosphate + 4--1-D-Ribitylamino-5-aminouracil => 6-7-Dimethyl-8--1-D-ribityllumazine + 2 H2O + Phosphate + H+  (cytosol)
   Genes: suj:SAA6159_01688

3. 6,7-Dimethyl-8-(1-D-ribityl)lumazine:6,7-dimethyl-8-(1-D-ribityl) (rxn32591_c), EC 2.5.1.9
   H+ + 2 6-7-Dimethyl-8--1-D-ribityllumazine => Riboflavin + 4--1-D-Ribitylamino-5-aminouracil  (cytosol)
   Genes: suh:SAMSHR1132_16170

4. ATP:riboflavin 5'-phosphotransferase (rxn32424_c), EC 2.7.1.26
   ATP + Riboflavin <=> ADP + FMN  (cytosol)
   Genes: suh:SAMSHR1132_11150 or sbr:SY1_23010 or clo:HMPREF0868_0253

5. Fmn Hydrolase (rxn38689_c), EC 3.1.3.-, 3.1.3.102, 3.1.3.2
   FMN + H2O => Riboflavin + Phosphate + H+  (cytosol)
   Genes: erm:EYR00_04730 or prj:NCTC6933_01332 or scoh:BZ166_06450

6. ATP:FMN adenylyltransferase (rxn33129_c), EC 2.7.7.2
   ATP + FMN => FAD + PPi  (cytosol)
   Genes: suh:SAMSHR1132_11150 or sbr:SY1_23010 or clo:HMPREF0868_0253

7. 5-Amino-6-(5-Phosphoribitylamino)Uracil:Nadp+ 1'-Oxidoreductase (rxn33143_c), EC 1.1.1.193
   NADP + 5-Amino-6--5-phosphoribitylaminouracil <=> NADPH + H+ + 5-Amino-6--5-phosphoribosylaminouracil  (cytosol)
   Genes: suh:SAMSHR1132_16180

8. 3,4-Dihydroxy-2-butanone 4-phosphate synthase (rxn32814_c), EC 4.1.99.12
   D-Ribulose5-phosphate => Formate + H+ + 3-4-dihydroxy-2-butanone4-phosphate  (cytosol)
   Genes: suh:SAMSHR1132_16160

9. GTP 7,8-8,9-dihydrolase (diphosphate-forming) (rxn32287_c), EC 3.5.4.25
   3 H2O + GTP => PPi + Formate + 3 H+ + 2,5-Diamino-6-(5'-phosphoribosylamino)-4-pyrimidineone  (cytosol)
   Genes: suh:SAMSHR1132_16160

10. 2,5-Diamino-6-hydroxy-4-(5-phosphoribosylamino)-pyrimidine 2-aminohydrolase (rxn32932_c), EC 3.5.4.26
   2,5-Diamino-6-(5'-phosphoribosylamino)-4-pyrimidineone + H2O + H+ => 5-Amino-6--5-phosphoribosylaminouracil + NH3  (cytosol)
   Genes: suh:SAMSHR1132_16180

11. 2,5-Diamino-6-(5-Phospho-D-Ribitylamino)Pyrimidin-4(3H)-One:Nad+ 1'-Oxidoreductase (rxn10504_c), EC 1.1.1.302
   NADH + H+ + 2,5-Diamino-6-(5'-phosphoribosylamino)-4-pyrimidineone <=> 2,5-diamino-6-ribitylamino-4(3H)-pyrimidinone 5'-phosphate + NAD  (cytosol)
   Genes: aswu:HUW51_15310

12. 2,5-Diamino-6-(5-Phospho-D-Ribitylamino)Pyrimidin-4(3H)-One:Nadp+ 1'-Oxidoreductase (rxn10505_c), EC 1.1.1.302
   NADPH + H+ + 2,5-Diamino-6-(5'-phosphoribosylamino)-4-pyrimidineone <=> NADP + 2,5-diamino-6-ribitylamino-4(3H)-pyrimidinone 5'-phosphate  (cytosol)
   Genes: aswu:HUW51_15310

Genes: erm:EYR00_04730, suh:SAMSHR1132_08230, scoh:BZ166_06450, blh:BaLi_c38460, pll:I858_008085, pswu:SY83_20725, kur:ASO14_2380, prj:NCTC6933_01332, suh:SAMSHR1132_11150, sbr:SY1_23010, clo:HMPREF0868_0253, suj:SAA6159_01688, suh:SAMSHR1132_16170, suh:SAMSHR1132_16180, aswu:HUW51_15310, suh:SAMSHR1132_16160